Organism: Vaccinium macrocarpon
Source: MapMan bin assignment (PLAZA 5.0)

Genes assigned to this bin (1):
- vmacro01563

MapMan bin: Nutrient uptake > metal homeostasis > iron > chelation-based strategy uptake > phytosiderophore biosynthesis > nicotianamine synthase
Identifier: 25.4.2.2.1.1
Parent bin: Nutrient uptake > metal homeostasis > iron > chelation-based strategy uptake > phytosiderophore biosynthesis
